A KEGG organism pathway
Organism: Bartonella harrusi (Prokaryotes > Bacteria > Alphaproteobacteria > Bartonella)
Projected from a reference pathway through KEGG orthologs, so not all of it need apply to this organism.
Only part of this genome's gene assignments is listed here.

[Genes]
lon (NMK50_01960): ATP-dependent Lon protease [K01338; EC 3.4.21.53]
clpP (NMK50_01950): ATP-dependent Clp protease, protease subunit [K01358; EC 3.4.21.92]
dnaA (NMK50_00175): chromosomal replication initiator protein [K02313]
murG (NMK50_06625): UDP-N-acetylglucosamine--N-acetylmuramyl-(pentapeptide) pyrophosphoryl-undecaprenol N-acetylglucosamine transferase [K02563; EC 2.4.1.227]
ftsZ (NMK50_06595): cell division protein FtsZ [K03531]
clpX (NMK50_01955): ATP-dependent Clp protease ATP-binding subunit ClpX [K03544]
ftsA (NMK50_06600): cell division protein FtsA [K03590]
NMK50_02390: ATP-binding protein [K07716; EC 2.7.13.3]
rseP (NMK50_02150): regulator of sigma E protease [K11749; EC 3.4.24.-]
NMK50_07020: histidine phosphotransferase family protein [K13588]

The pathway described above: Cell cycle - Caulobacter - Bartonella harrusi
KEGG pathway bhar04112
Class: Cellular Processes > Cell growth and death
